# Sdhaf1
Organism: Mus musculus (translated from human by orthology)
Evidence: text mining, prediction, high-throughput screens or automatic expansion of pathway diagrams; not curated as such by hand
Identifier: Q3U276
Protein name: Succinate dehydrogenase assembly factor 1, mitochondrial

Text-mined or predicted regulation:
1. Transcription factors without a cited paper, each regulates transcription of Sdhaf1: Cebpa, Ctcf, E2f4, Egr1, Ets1, Fos, Hnf4a, Prdm14, Tfap2c [PAZAR, DoRothEA confidence D]; Znf263 [ENCODE-proximal]